Protein pupylation in Amycolatopsis cihanbeyliensis

Class: Protein modification. Proteins placed by automatic annotation (unreviewed entries).

Other members. Genes: pafA (FB471_0372, A0A542DCC6)
